MapMan bin: RNA processing > RNA modification > acetylation
Species: Vaccinium macrocarpon
Database: MapMan bin assignment (PLAZA 5.0)
Identifier: 16.5.9
Parent bin: RNA processing > RNA modification
Child terms with annotated genes: RNA processing > RNA modification > acetylation > tRNA/rRNA cytidine acetyltransferase (2); RNA processing > RNA modification > acetylation > adaptor protein (1)

RNA processing > RNA modification > acetylation > tRNA/rRNA cytidine acetyltransferase (2):
vmacro18430, vmacro18643

RNA processing > RNA modification > acetylation > adaptor protein (1):
- vmacro04120
